EMBL GEMs Gulbenkiania indica DSM 17901: Reactions with no subsystem
Organism: Gulbenkiania indica DSM 17901
13 reactions and 13 genes.

- Arsenate + Reduced thioredoxin → Arsenite + H2O + Oxidized thioredoxin in the cytosol. Arsenate reductase (thioredoxin) (EC 1.20.4.4), encoded by WP_054286958.1.
- O-Acetyl-L-serine + Thiosulfate → Acetate + S-Sulfo-L-cysteine in the cytosol. CYSS2 (EC 2.5.1.47), encoded by WP_054284720.1.
- 2 Reduced glutathione + S-Sulfo-L-cysteine ⇌ L-Cysteine + Oxidized glutathione + H+ + Sulfite in the cytosol. SCYSSL, no gene assigned.
- 0.000215957 10-Formyltetrahydrofolate + 0.497466 L-Alanine + 0.000215957 S-Adenosyl-L-methionine + 0.286451 L-Arginine + 0.233442 L-Asparagine + 0.233442 L-Aspartate + 52.4155 ATP + 0.00504062 Calcium + 0.00504062 Chloride + 0.000557809 CoA + 9.68419e-05 Co2+ + 0.129292 CTP + 0.000686609 Cu2+ + 0.0886878 L-Cysteine + 0.0253397 DATP + 0.0261638 DCTP + 0.0261638 DGTP + 0.0253397 DTTP + 0.000215957 FAD + 0.00650293 Fe2+ + 0.00756142 Fe3+ + 0.254849 L-Glutamine + 0.254849 L-Glutamate + 0.59329 Glycine + 0.208303 GTP + 47.0666 H2O + 0.0917461 L-Histidine + 0.281354 L-Isoleucine + 0.189029 Potassium + 0.436303 L-Leucine + 0.332324 L-Lysine + 0.148832 L-Methionine + 0.00840103 Magnesium + 0.000215957 5,10-Methylenetetrahydrofolate + 0.000669178 Mn2+ + 9.68419e-05 Menaquinol 8 + 0.00177318 NAD+ + 0.000432883 NADP+ + 0.179414 L-Phenylalanine + 0.214074 L-Proline + 0.000215957 Pyridoxal 5'-phosphate + 0.000215957 Riboflavin + 0.208977 L-Serine + 0.004201 Sulfate + 0.000215957 5,6,7,8-Tetrahydrofolate + 0.000215957 Thiamine diphosphate + 0.245675 L-Threonine + 0.0550478 L-Tryptophan + 0.133541 L-Tyrosine + 0.0968419 Undecaprenyl-diphospho-N-acetylmuramoyl-(N-acetylglucosamine)-L-ala-D-glu-meso-2,6-diaminopimeloyl-D-ala-D-ala + 0.139553 UTP + 0.409798 L-Valine + 0.000330231 Zinc → 52.2462 ADP + 52.2462 H+ + 52.242 Phosphate + 0.749462 Diphosphate in the cytosol. Biomass reaction, no gene assigned.
- L-Homocysteine + L-Serine → H2O + L Cystathionine in the cytosol. Cystathionine b synthase, no gene assigned.
- H2O + L Cystathionine → 2-Oxobutanoate + L-Cysteine + Ammonium in the cytosol. Cystathionine g lyase, encoded by WP_055433222.1.
- (S)-3-Hydroxydodecanoyl-CoA ⇌ H2O + Trans Dodec 2 enoyl CoA in the cytosol. 3 hydroxyacyl CoA dehydratase  3 hydroxydodecanoyl CoA, encoded by WP_055434076.1 or WP_055434345.1.
- Glutaredoxin (oxidized) + 2 Reduced glutathione → Glutaredoxin (reduced) + Oxidized glutathione in the cytosol. Glutaredoxin reductase (EC 1.8.4.2), encoded by WP_054284567.1 or WP_054285405.1 or WP_054286476.1.
- Oxidized glutathione + 2 H2O ⇌ 2 Reduced glutathione + Hydrogen peroxide in the extracellular space. Glutathione peroxidase, encoded by WP_055433772.1.
- Acetoacetyl-CoA + H+ + NADH ⇌ NAD+ + S 3 Hydroxybutyryl CoA in the cytosol. 3 hydroxyacyl CoA dehydrogenase  acetoacetyl CoA, encoded by WP_055433695.1 or WP_055434348.1.
- S 3 Hydroxybutyryl CoA ⇌ Crotonoyl-CoA + H2O in the cytosol. 3 hydroxyacyl CoA dehydratase  3 hydroxybutanoyl CoA, encoded by WP_055434076.1 or WP_055434345.1.
- 3-Oxohexanoyl-CoA + CoA → Acetyl-CoA + Butanoyl-CoA in the cytosol. 3-ketoacyl-CoA thiolase (EC 2.3.1.9), encoded by WP_055434349.1.
- 3-Phospho-D-glycerate ⇌ D-Glycerate 2-phosphate in the cytosol. Phosphoglycerate mutase (EC 5.4.2.12), encoded by WP_055434094.1.

Genes: WP_054286958.1, WP_054284720.1, WP_055433222.1, WP_055434076.1, WP_055434345.1, WP_054284567.1, WP_054285405.1, WP_054286476.1, WP_055433772.1, WP_055433695.1, WP_055434348.1, WP_055434349.1, WP_055434094.1